Cysteine Metabolism in Nocardia arizonensis W9405
Subsystem of EMBL GEMs Nocardia arizonensis W9405, a genome-scale metabolic model of Nocardia arizonensis W9405. It holds 8 reactions and 15 genes.
The model file names no subsystems; reactions are grouped by the subsystem or pathway that their identifiers have in BiGG, VMH, KEGG or MetaCyc, so a group may be only a fragment of its pathway.

- Cys-Gly + H2O -> L-Cysteine + Glycine in the cytosol. Alanyl aminopeptidase (cys-gly) (EC 3.4.13.18), encoded by WP_054813268.1 or WP_054813569.1.
- ATP + GTP + H2O + Sulfate -> Adenosine 5'-phosphosulfate + GDP + Phosphate + Diphosphate in the cytosol. Sulfate adenyltransferase (EC 2.7.7.4), encoded by WP_054816045.1 or (WP_054813920.1 and WP_054813921.1).
- Adenosine 5'-phosphosulfate + ATP -> ADP + H+ + 3'-Phosphoadenylyl sulfate in the cytosol. Adenylyl-sulfate kinase (EC 2.7.1.25), encoded by WP_054813920.1 and WP_054813921.1.
- 3'-Phosphoadenylyl sulfate + Reduced thioredoxin -> 2 H+ + Adenosine 3',5'-bisphosphate + Sulfite + Oxidized thioredoxin in the cytosol. Phosphoadenylyl-sulfate reductase (thioredoxin) (EC 1.8.4.8), encoded by WP_054811196.1 or WP_054811402.1 or WP_054813474.1.
- H2O + Adenosine 3',5'-bisphosphate -> AMP + Phosphate in the cytosol. 3',5'-bisphosphate nucleotidase (EC 3.1.3.7), encoded by WP_054814922.1.
- Acetyl-CoA + L-Serine <-> O-Acetyl-L-serine + Coenzyme A in the cytosol. Serine O-acetyltransferase (EC 2.3.1.30), encoded by WP_054812988.1.
- O-Acetyl-L-serine + Hydrogen sulfide -> Acetate + L-Cysteine + H+ in the cytosol. Cysteine synthase (EC 2.5.1.65), encoded by WP_054811147.1 or WP_054811724.1 or WP_054812853.1 or WP_054815975.1 or WP_054816206.1.
- O-Acetyl-L-serine + Thiosulfate -> Acetate + S-Sulfo-L-cysteine in the cytosol. O-acetyl-L-serine sulfhydrylase (EC 2.5.1.47), encoded by WP_054816206.1.